Malonyl-CoA biosynthesis in Thioalkalivibrio halophilus

Class: Lipid metabolism. Proteins placed by automatic annotation (unreviewed entries).

Sub-pathway: malonyl-CoA from acetyl-CoA
Step 1 of 1: biotin carboxylase (EC 6.3.4.14). Genes: B1A74_13410 (A0A1V2ZV19)
  N(6)-biotinyl-L-lysyl-[protein] + hydrogencarbonate + ATP = N(6)-carboxybiotinyl-L-lysyl-[protein] + ADP + phosphate + H(+) [RHEA:13501]
Step 1 of 1: acetyl-CoA carboxytransferase (EC 2.1.3.15). Genes: accA (B1A74_12845, A0A1V2ZVF5), accD (B1A74_00465, A0A1V3A2A5)
  N(6)-carboxybiotinyl-L-lysyl-[protein] + acetyl-CoA = N(6)-biotinyl-L-lysyl-[protein] + malonyl-CoA [RHEA:54728]
